Organism: Actinidia chinensis
Source: MapMan bin assignment (PLAZA 5.0)

Genes assigned to this bin (4):
Actinidia02189, Actinidia10862, Actinidia25905, Actinidia31497

MapMan bin: RNA biosynthesis > transcriptional regulation > C2C2 transcription factor superfamily > GATA trancription factor families > transcription factor (D-GATA)
Identifier: 15.5.1.3.3
Parent bin: RNA biosynthesis > transcriptional regulation > C2C2 transcription factor superfamily > GATA trancription factor families
